UMP biosynthesis via salvage pathway in Pseudomonas rhizosphaerae

Class: Pyrimidine metabolism. Proteins placed by automatic annotation (unreviewed entries).

Sub-pathway: UMP from uracil
Step 1 of 1: uracil phosphoribosyltransferase (EC 2.4.2.9). Genes: upp (LT40_20225, A0A089YVD9)
  UMP + diphosphate = 5-phospho-alpha-D-ribose 1-diphosphate + uracil [RHEA:13017]
